One subsystem of AGORA2 Citrobacter youngae ATCC 29220, a genome-scale metabolic model of Citrobacter youngae ATCC 29220, version 2.01: 354 reactions and 4 genes (part 2 of 2).

- M2 Glucuronide + H2O => D-glucuronate + Gemfibrozil M2 (Benzyl Alcohol Metabolite) + H+ in the cytosol. M2 Glucuronide beta-glucuronidase, encoded by 500640.5.1867_56.peg.
- M2 Glucuronide + H2O => D-glucuronate + Gemfibrozil M2 (Benzyl Alcohol Metabolite) + H+ in the periplasm. M2 Glucuronide beta-glucuronidase  extracellular, periplasmatic, no gene assigned.
- M1 Glucuronide + H2O => D-glucuronate + Gemfibrozil M1 (4-Ring Hydroxylated Metabolite) + H+ in the cytosol. M1 Glucuronide beta-glucuronidase, encoded by 500640.5.1867_56.peg.
- M1 Glucuronide + H2O => D-glucuronate + Gemfibrozil M1 (4-Ring Hydroxylated Metabolite) + H+ in the periplasm. M1 Glucuronide beta-glucuronidase  extracellular, periplasmatic, no gene assigned.
- glucuronide-thiomethyl-acetaminophen conjugate + H2O => D-glucuronate + thiomethyl-conjugate-acetaminophen in the cytosol. glucuronide-thiomethyl-acetaminophen conjugate beta-glucuronidase, encoded by 500640.5.1867_56.peg.
- glucuronide-thiomethyl-acetaminophen conjugate + H2O => D-glucuronate + thiomethyl-conjugate-acetaminophen in the periplasm. glucuronide-thiomethyl-acetaminophen conjugate beta-glucuronidase  extracellular, periplasmatic, no gene assigned.
- ATP [cytosol] + H2O [cytosol] + potassium [periplasm] => ADP [cytosol] + H+ [periplasm] + potassium [cytosol] + phosphate [cytosol]. H+/K+ Gastric/Non-Gastric P-ATPase And ABC ATPase, periplasmatic (EC 3.6.3.10, 3.6.3.12), no gene assigned.
- H2O + Hesperetin 3,7-Diglucuronide => D-glucuronate + Hesperetin 7-O-Glucuronide (Aglycone Of Hesperidin) in the cytosol. Hesperetin 3 7-Diglucuronide beta-glucuronidase, encoded by 500640.5.1867_56.peg.
- H2O + Hesperetin 7-O-Glucuronide (Aglycone Of Hesperidin) => D-glucuronate + Hesperetin in the cytosol. Hesperetin 7-O-Glucuronide (Aglycone Of Hesperidin) beta-glucuronidase, encoded by 500640.5.1867_56.peg.
- H2O + Hesperetin 3,7-Diglucuronide => D-glucuronate + Hesperetin 3-O-Glucuronide (Aglycone Of Hesperidin) in the cytosol. Hesperetin 3 7-Diglucuronide beta-glucuronidase, encoded by 500640.5.1867_56.peg.
- H2O + Hesperetin 3-O-Glucuronide (Aglycone Of Hesperidin) => D-glucuronate + Hesperetin in the cytosol. Hesperetin 3-O-Glucuronide (Aglycone Of Hesperidin) beta-glucuronidase, encoded by 500640.5.1867_56.peg.
- H2O + Hesperetin 3,7-Diglucuronide => D-glucuronate + Hesperetin 3-O-Glucuronide (Aglycone Of Hesperidin) in the periplasm. Hesperetin 3 7-Diglucuronide beta-glucuronidase  extracellular, periplasmatic, no gene assigned.
- H2O + Hesperetin 3-O-Glucuronide (Aglycone Of Hesperidin) => D-glucuronate + Hesperetin in the periplasm. Hesperetin 3-O-Glucuronide (Aglycone Of Hesperidin) beta-glucuronidase  extracellular, periplasmatic, no gene assigned.
- H2O + Hesperetin 3,7-Diglucuronide => D-glucuronate + Hesperetin 7-O-Glucuronide (Aglycone Of Hesperidin) in the periplasm. Hesperetin 3 7-Diglucuronide beta-glucuronidase  extracellular, periplasmatic, no gene assigned.
- H2O + Hesperetin 7-O-Glucuronide (Aglycone Of Hesperidin) => D-glucuronate + Hesperetin in the periplasm. Hesperetin 7-O-Glucuronide (Aglycone Of Hesperidin) beta-glucuronidase  extracellular, periplasmatic, no gene assigned.
- H2O + Hesperetin 3-O-Glucuronide 7-Sulfate => D-glucuronate + H+ + Hesperetin 7-O-Sulfate in the cytosol. Hesperetin 3-O-Glucuronide 7-Sulfate beta-glucuronidase, encoded by 500640.5.1867_56.peg.
- H2O + Hesperetin 3-O-Glucuronide 7-Sulfate => D-glucuronate + H+ + Hesperetin 7-O-Sulfate in the periplasm. Hesperetin 3-O-Glucuronide 7-Sulfate beta-glucuronidase  extracellular, periplasmatic, no gene assigned.
- H2O + Hesperetin 7-O-Glucuronide 3-Sulfate => D-glucuronate + H+ + Hesperetin 3-O-Sulfate in the cytosol. Hesperetin 7-O-Glucuronide 3-Sulfate beta-glucuronidase, encoded by 500640.5.1867_56.peg.
- H2O + Hesperetin 7-O-Glucuronide 3-Sulfate => D-glucuronate + H+ + Hesperetin 3-O-Sulfate in the periplasm. Hesperetin 7-O-Glucuronide 3-Sulfate beta-glucuronidase  extracellular, periplasmatic, no gene assigned.
- H2O + ibuprofen acyl glucuronide => D-glucuronate + H+ + ibuprofen-S in the cytosol. ibuprofen acyl glucuronide beta-glucuronidase, encoded by 500640.5.1867_56.peg.
- H2O + ibuprofen acyl glucuronide => D-glucuronate + H+ + ibuprofen-S in the periplasm. ibuprofen acyl glucuronide beta-glucuronidase  extracellular, periplasmatic, no gene assigned.
- H2O + Indomethacin Glucuronide => D-glucuronate + H+ + Indomethacin in the cytosol. Indomethacin Glucuronide beta-glucuronidase, encoded by 500640.5.1867_56.peg.
- H2O + Indomethacin Glucuronide => D-glucuronate + H+ + Indomethacin in the periplasm. Indomethacin Glucuronide beta-glucuronidase  extracellular, periplasmatic, no gene assigned.
- H2O + Indanyl Glucuronide M1 => D-glucuronate + H+ + Indinavir in the cytosol. Indanyl Glucuronide M1 beta-glucuronidase, encoded by 500640.5.1867_56.peg.
- H2O + Indanyl Glucuronide M1 => D-glucuronate + H+ + Indinavir in the periplasm. Indanyl Glucuronide M1 beta-glucuronidase  extracellular, periplasmatic, no gene assigned.
- Acetyl-CoA + Isoniazid <=> N-Acetylisoniazid + CoA in the cytosol. 5-aminosalicylic acid acetylation, encoded by 500640.5.1616_48.peg.
- H2O + Isosorbide 5-Mononitrate 2-Beta-D-Glucuronide => D-glucuronate + Isosorbide 5-Mononitrate in the cytosol. Isosorbide 5-Mononitrate 2-Beta-D-Glucuronide beta-glucuronidase, encoded by 500640.5.1867_56.peg.
- H2O + Isosorbide 5-Mononitrate 2-Beta-D-Glucuronide => D-glucuronate + Isosorbide 5-Mononitrate in the periplasm. Isosorbide 5-Mononitrate 2-Beta-D-Glucuronide beta-glucuronidase  extracellular, periplasmatic, no gene assigned.
- H2O + Ketoprofen Glucuronide => D-glucuronate + H+ + Ketoprofen (2-(3-Benzoylphenyl)Propionic Acid) in the cytosol. Ketoprofen Glucuronide beta-glucuronidase, encoded by 500640.5.1867_56.peg.
- H2O + Ketoprofen Glucuronide => D-glucuronate + H+ + Ketoprofen (2-(3-Benzoylphenyl)Propionic Acid) in the periplasm. Ketoprofen Glucuronide beta-glucuronidase  extracellular, periplasmatic, no gene assigned.
- H2O + Losartan-N1-glucuronide => D-glucuronate + H+ + Losartan in the cytosol. Losartan-N1-glucuronide beta-glucuronidase, encoded by 500640.5.1867_56.peg.
- H2O + Losartan-N1-glucuronide => D-glucuronate + H+ + Losartan in the periplasm. Losartan-N1-glucuronide beta-glucuronidase  extracellular, periplasmatic, no gene assigned.
- H2O + Losartan-M4 (glucuronide derivative) => D-glucuronate + H+ + Losartan-E3174/ losartan-M6 in the cytosol. Losartan-M4 (glucuronide derivative) beta-glucuronidase, encoded by 500640.5.1867_56.peg.
- H2O + Losartan-M4 (glucuronide derivative) => D-glucuronate + H+ + Losartan-E3174/ losartan-M6 in the periplasm. Losartan-M4 (glucuronide derivative) beta-glucuronidase  extracellular, periplasmatic, no gene assigned.
- H2O + Losartan-N2-glucuronide / Losartan-M7 => D-glucuronate + H+ + Losartan in the cytosol. Losartan-N2-glucuronide / Losartan-M7 beta-glucuronidase, encoded by 500640.5.1867_56.peg.
- H2O + Losartan-N2-glucuronide / Losartan-M7 => D-glucuronate + H+ + Losartan in the periplasm. Losartan-N2-glucuronide / Losartan-M7 beta-glucuronidase  extracellular, periplasmatic, no gene assigned.
- H2O + Midazolam-Glucuronide => D-glucuronate + H+ + Midazolam in the cytosol. Midazolam-glucuronide beta-glucuronidase, encoded by 500640.5.1867_56.peg.
- H2O + Midazolam-Glucuronide => D-glucuronate + Midazolam in the periplasm. Midazolam-glucuronide beta-glucuronidase  extracellular, periplasmatic, no gene assigned.
- H2O + Midazolam Glucuronide => D-glucuronate + Midazolam in the cytosol. Midazolam Glucuronide beta-glucuronidase, encoded by 500640.5.1867_56.peg.
- H2O + Midazolam Glucuronide => D-glucuronate + Midazolam in the periplasm. Midazolam Glucuronide beta-glucuronidase  extracellular, periplasmatic, no gene assigned.
- H2O + Misonidazole Glucuronide => D-glucuronate + Misonidazole in the cytosol. Misonidazole Glucuronide beta-glucuronidase, encoded by 500640.5.1867_56.peg.
- H2O + Misonidazole Glucuronide => D-glucuronate + Misonidazole in the periplasm. Misonidazole Glucuronide beta-glucuronidase  extracellular, periplasmatic, no gene assigned.
- H2O + Morphine 3-Glucuronide => D-glucuronate + H+ + Morphine in the cytosol. Morphine 3-Glucuronide beta-glucuronidase, encoded by 500640.5.1867_56.peg.
- H2O + Morphine 3-Glucuronide => D-glucuronate + H+ + Morphine in the periplasm. Morphine 3-Glucuronide beta-glucuronidase  extracellular, periplasmatic, no gene assigned.
- H2O + Morphine 6-Glucuronide => D-glucuronate + H+ + Morphine in the cytosol. Morphine 6-Glucuronide beta-glucuronidase, encoded by 500640.5.1867_56.peg.
- H2O + Morphine 6-Glucuronide => D-glucuronate + H+ + Morphine in the periplasm. Morphine 6-Glucuronide beta-glucuronidase  extracellular, periplasmatic, no gene assigned.
- H2O + Metronidazole Beta-D-Glucuronide => D-glucuronate + Metronidazole in the cytosol. Metronidazole Beta-D-Glucuronide beta-glucuronidase, encoded by 500640.5.1867_56.peg.
- H2O + Metronidazole Beta-D-Glucuronide => D-glucuronate + Metronidazole in the periplasm. Metronidazole Beta-D-Glucuronide beta-glucuronidase  extracellular, periplasmatic, no gene assigned.
- H2O + Nisoldipine (M5) Glucuronide => D-glucuronate + H+ + Nisoldipine (M5) in the cytosol. Nisoldipine (M5) Glucuronide beta-glucuronidase, encoded by 500640.5.1867_56.peg.
- H2O + Nisoldipine (M5) Glucuronide => D-glucuronate + H+ + Nisoldipine (M5) in the periplasm. Nisoldipine (M5) Glucuronide beta-glucuronidase  extracellular, periplasmatic, no gene assigned.
- H2O + H+ + Norverapamil Glucuronide => D-glucuronate + Norverapamil in the cytosol. Norverapamil Glucuronide beta-glucuronidase, encoded by 500640.5.1867_56.peg.
- Norverapamil [cytosol] => Norverapamil [periplasm]. beta-glucuronidase reaction product export Norverapamil, periplasmatic, no gene assigned.
- H2O + H+ + Norverapamil Glucuronide => D-glucuronate + Norverapamil in the periplasm. Norverapamil Glucuronide beta-glucuronidase  extracellular, periplasmatic, no gene assigned.
- 3 H+ [periplasm] + 3 NADPH [cytosol] + Nitrazepam, Benzalin, Neozepam [periplasm] <=> 7-Amino Nitrozepam [periplasm] + 2 H2O [periplasm] + 3 NADP+ [cytosol]. Nitrazepam Microbiota nitroreduction, periplasmatic, no gene assigned.
- N-Hydroxylated Phenacetin Glucuronide + H2O => N-Hydroxylated Phenacetin + D-glucuronate in the cytosol. N-Hydroxylated Phenacetin Glucuronide beta-glucuronidase, encoded by 500640.5.1867_56.peg.
- N-Hydroxylated Phenacetin Glucuronide + H2O => N-Hydroxylated Phenacetin + D-glucuronate in the periplasm. N-Hydroxylated Phenacetin Glucuronide beta-glucuronidase  extracellular, periplasmatic, no gene assigned.
- H2O + O-Desmethylepigalantamine Glucuronide => D-glucuronate + O-Desmethylepigalantamine in the cytosol. O-Desmethylepigalantamine Glucuronide beta-glucuronidase, encoded by 500640.5.1867_56.peg.
- H2O + O-Desmethylepigalantamine Glucuronide => D-glucuronate + O-Desmethylepigalantamine in the periplasm. O-Desmethylepigalantamine Glucuronide beta-glucuronidase  extracellular, periplasmatic, no gene assigned.
- H2O + O-Desmethylgalantamine Glucuronide => D-glucuronate + O-Desmethylgalantamine in the cytosol. O-Desmethylgalantamine Glucuronide beta-glucuronidase, encoded by 500640.5.1867_56.peg.
- H2O + O-Desmethylgalantamine Glucuronide => D-glucuronate + O-Desmethylgalantamine in the periplasm. O-Desmethylgalantamine Glucuronide beta-glucuronidase  extracellular, periplasmatic, no gene assigned.
- H2O + Etravarine Monohydroxylated Glucuronide (M7) => D-glucuronate + H+ + Etravarine Monohydroxylated (M1, M2, M3) in the cytosol. Etravarine Monohydroxylated Glucuronide (M7) beta-glucuronidase, encoded by 500640.5.1867_56.peg.
- H2O + Etravarine Monohydroxylated Glucuronide (M7) => D-glucuronate + H+ + Etravarine Monohydroxylated (M1, M2, M3) in the periplasm. Etravarine Monohydroxylated Glucuronide (M7) beta-glucuronidase  extracellular, periplasmatic, no gene assigned.
- H2O + Phenobarbital O-Glucuronide => D-glucuronate + P-Hydroxyphenobarbital in the cytosol. Phenobarbital O-Glucuronide beta-glucuronidase, encoded by 500640.5.1867_56.peg.
- H2O + Phenobarbital O-Glucuronide => D-glucuronate + P-Hydroxyphenobarbital in the periplasm. Phenobarbital O-Glucuronide beta-glucuronidase  extracellular, periplasmatic, no gene assigned.
- H2O + 3-(3-Hydroxyphenyl)Propionate Glucuronide => D-glucuronate + p-hydroxyphenylpropionic acid in the cytosol. 3-(3-Hydroxyphenyl)Propionate Glucuronide beta-glucuronidase, encoded by 500640.5.1867_56.peg.
- H2O + 3-(3-Hydroxyphenyl)Propionate Glucuronide => D-glucuronate + p-hydroxyphenylpropionic acid in the periplasm. 3-(3-hydroxyphenyl)propionate glucuronide beta-glucuronidase  extracellular, periplasmatic, no gene assigned.
- H2O + Phenacetin Glucuronide => N-Hydroxylated Phenacetin + D-glucuronate in the cytosol. Phenacetin Glucuronide beta-glucuronidase, encoded by 500640.5.1867_56.peg.
- H2O + Phenacetin Glucuronide => N-Hydroxylated Phenacetin + D-glucuronate in the periplasm. Phenacetin Glucuronide beta-glucuronidase  extracellular, periplasmatic, no gene assigned.
- H2O + Probenecid Acyl Beta-D-Glucuronide => D-glucuronate + H+ + Probenecid in the cytosol. Probenecid Acyl Beta-D-Glucuronide beta-glucuronidase, encoded by 500640.5.1867_56.peg.
- H2O + Probenecid Acyl Beta-D-Glucuronide => D-glucuronate + H+ + Probenecid in the periplasm. Probenecid Acyl Beta-D-Glucuronide beta-glucuronidase  extracellular, periplasmatic, no gene assigned.
- H2O + Prontosil Glucuronide => D-glucuronate + Prontosil in the cytosol. Prontosil Glucuronide beta-glucuronidase, encoded by 500640.5.1867_56.peg.
- H2O + Prontosil Glucuronide => D-glucuronate + Prontosil in the periplasm. Prontosil Glucuronide beta-glucuronidase  extracellular, periplasmatic, no gene assigned.
- H2O + Propranolol Glucuronide => D-glucuronate + Propranolol in the cytosol. Propranolol Glucuronide beta-glucuronidase, encoded by 500640.5.1867_56.peg.
- H2O + Propranolol Glucuronide => D-glucuronate + Propranolol in the periplasm. Propranolol Glucuronide beta-glucuronidase  extracellular, periplasmatic, no gene assigned.
- H2O + Paroxetine Mii Glucuronide => D-glucuronate + H+ + Paroxetine Mii in the cytosol. Paroxetine Mii Glucuronide beta-glucuronidase, encoded by 500640.5.1867_56.peg.
- H2O + Paroxetine Mii Glucuronide => D-glucuronate + H+ + Paroxetine Mii in the periplasm. Paroxetine Mii Glucuronide beta-glucuronidase  extracellular, periplasmatic, no gene assigned.
- H2O + Paroxetine Mi Glucuronide => D-glucuronate + H+ + Paroxetine Mi in the cytosol. Paroxetine Mi Glucuronide beta-glucuronidase, encoded by 500640.5.1867_56.peg.
- H2O + Paroxetine Mi Glucuronide => D-glucuronate + H+ + Paroxetine Mi in the periplasm. Paroxetine Mi Glucuronide beta-glucuronidase  extracellular, periplasmatic, no gene assigned.
- 2 H2O + pitavastatin-glucuronide => 2 D-glucuronate + 2 H+ + pitavastatin in the cytosol. pitavastatin-glucuronide beta-glucuronidase, encoded by 500640.5.1867_56.peg.
- 2 H2O + pitavastatin-glucuronide => 2 D-glucuronate + 2 H+ + pitavastatin in the periplasm. pitavastatin-glucuronide beta-glucuronidase  extracellular, periplasmatic, no gene assigned.
- H2O + pravastatin glucuronide => D-glucuronate + pravastatin in the cytosol. pravastatin glucuronide beta-glucuronidase, encoded by 500640.5.1867_56.peg.
- H2O + pravastatin glucuronide => D-glucuronate + pravastatin in the periplasm. pravastatin glucuronide beta-glucuronidase  extracellular, periplasmatic, no gene assigned.
- H2O + Lactam N-Glucuronide Of R406 => D-glucuronate + H+ + R406 in the cytosol. Lactam N-Glucuronide Of R406 beta-glucuronidase, encoded by 500640.5.1867_56.peg.
- H2O + Lactam N-Glucuronide Of R406 => D-glucuronate + H+ + R406 in the periplasm. Lactam N-Glucuronide Of R406 beta-glucuronidase  extracellular, periplasmatic, no gene assigned.
- H2O + Glucuronide R529 => D-glucuronate + H+ + R529 in the cytosol. Glucuronide R529 beta-glucuronidase, encoded by 500640.5.1867_56.peg.
- H2O + Glucuronide R529 => D-glucuronate + H+ + R529 in the periplasm. Glucuronide R529 beta-glucuronidase  extracellular, periplasmatic, no gene assigned.
- H2O + regorafenib-N-ß-glucuronide => D-glucuronate + H+ + Regorafenib in the cytosol. Regorafenib-glucuronide beta-glucuronidase, encoded by 500640.5.1867_56.peg.
- H2O + regorafenib-N-ß-glucuronide => D-glucuronate + H+ + Regorafenib in the periplasm. Regorafenib-glucuronide beta-glucuronidase  extracellular, periplasmatic, no gene assigned.
- H2O + Repaglinide Acyl-Beta-D-Glucuronide => D-glucuronate + H+ + Repaglinide in the cytosol. Repaglinide Acyl-Beta-D-Glucuronide beta-glucuronidase, encoded by 500640.5.1867_56.peg.
- H2O + Repaglinide Acyl-Beta-D-Glucuronide => D-glucuronate + H+ + Repaglinide in the periplasm. Repaglinide Acyl-Beta-D-Glucuronide beta-glucuronidase  extracellular, periplasmatic, no gene assigned.
- H2O + SKF 104557 Carbamyl Glucuronide => CO2 + D-glucuronate + H+ + SKF 104557 (N-Despropyl Ropinirole) in the cytosol. SKF 104557 Carbamyl Glucuronide beta-glucuronidase, encoded by 500640.5.1867_56.peg.
- H2O + SKF 104557 Carbamyl Glucuronide => CO2 + D-glucuronate + H+ + SKF 104557 (N-Despropyl Ropinirole) in the periplasm. SKF 104557 Carbamyl Glucuronide beta-glucuronidase  extracellular, periplasmatic, no gene assigned.
- H2O + SKF 96990 Glucuronide => D-glucuronate + SKF 96990 in the cytosol. SKF 96990 Glucuronide beta-glucuronidase, encoded by 500640.5.1867_56.peg.
- H2O + SKF 96990 Glucuronide => D-glucuronate + SKF 96990 in the periplasm. SKF 96990 Glucuronide beta-glucuronidase  extracellular, periplasmatic, no gene assigned.
- H2O + SKF 89124 Glucuronide => D-glucuronate + Hydroxy Ropinirole in the cytosol. SKF 89124 Glucuronide beta-glucuronidase, encoded by 500640.5.1867_56.peg.
- H2O + SKF 89124 Glucuronide => D-glucuronate + Hydroxy Ropinirole in the periplasm. SKF 89124 Glucuronide beta-glucuronidase  extracellular, periplasmatic, no gene assigned.
- 2 H2O + rosuvastatin-glucuronide => 2 D-glucuronate + 2 H+ + rosuvastatin in the cytosol. rosuvastatin-glucuronide beta-glucuronidase, encoded by 500640.5.1867_56.peg.
- 2 H2O + rosuvastatin-glucuronide => 2 D-glucuronate + 2 H+ + rosuvastatin in the periplasm. rosuvastatin-glucuronide beta-glucuronidase  extracellular, periplasmatic, no gene assigned.
- R-6-Hydroxywarfarin Glucuronate + H2O => R-6-Hydroxywarfarin + D-glucuronate + 2 H+ in the cytosol. R-6-Hydroxywarfarin Glucuronate beta-glucuronidase, encoded by 500640.5.1867_56.peg.
- R-6-Hydroxywarfarin Glucuronate + H2O => R-6-Hydroxywarfarin + D-glucuronate + 2 H+ in the periplasm. R-6-Hydroxywarfarin Glucuronate beta-glucuronidase  extracellular, periplasmatic, no gene assigned.
- R-7-Hydroxy Warfarin Glucuronate + H2O => R-7-Hydroxywarfarin + D-glucuronate + 2 H+ in the cytosol. R-7-Hydroxy Warfarin Glucuronate beta-glucuronidase, encoded by 500640.5.1867_56.peg.
- R-7-Hydroxy Warfarin Glucuronate + H2O => R-7-Hydroxywarfarin + D-glucuronate + 2 H+ in the periplasm. R-7-Hydroxy Warfarin Glucuronate beta-glucuronidase  extracellular, periplasmatic, no gene assigned.
- R-8-Hydroxywarfarin Glucuronate + H2O => R-8-Hydroxywarfarin + D-glucuronate + 2 H+ in the cytosol. R-8-Hydroxywarfarin Glucuronate beta-glucuronidase, encoded by 500640.5.1867_56.peg.
- R-8-Hydroxywarfarin Glucuronate + H2O => R-8-Hydroxywarfarin + D-glucuronate + 2 H+ in the periplasm. R-8-Hydroxywarfarin Glucuronate beta-glucuronidase  extracellular, periplasmatic, no gene assigned.
- H2O + SCH 488128 => Ezetimibe + D-glucuronate in the cytosol. SCH 488128 beta-glucuronidase, encoded by 500640.5.1867_56.peg.
- H2O + SCH 488128 => Ezetimibe + D-glucuronate in the periplasm. SCH 488128 beta-glucuronidase  extracellular, periplasmatic, no gene assigned.
- H2O + SCH 57871 Glucuronide => D-glucuronate + SCH 57871 in the cytosol. SCH 57871 Glucuronide beta-glucuronidase, encoded by 500640.5.1867_56.peg.
- H2O + SCH 57871 Glucuronide => D-glucuronate + SCH 57871 in the periplasm. SCH 57871 Glucuronide beta-glucuronidase  extracellular, periplasmatic, no gene assigned.
- 2-Demethylmenaquinol 8 [cytosol] + selenate [periplasm] => 2-Demethylmenaquinone 8 [cytosol] + H2O [periplasm] + selenite [periplasm]. Selenate reductase (2-demethylmenaquinone), periplasmatic, no gene assigned.
- Menaquinol 8 [cytosol] + selenate [periplasm] => H2O [periplasm] + Menaquinone 8 [cytosol] + selenite [periplasm]. Selenate reductase (Menaquinol), periplasmatic, no gene assigned.
- H2O + Nw 1689 Acyl Glucuronide => D-glucuronate + H+ + Nw 1689 (N-Dealkylated Safinamide) in the cytosol. Nw 1689 Acyl Glucuronide beta-glucuronidase, encoded by 500640.5.1867_56.peg.
- H2O + Nw 1689 Acyl Glucuronide => D-glucuronate + H+ + Nw 1689 (N-Dealkylated Safinamide) in the periplasm. Nw 1689 Acyl Glucuronide beta-glucuronidase  extracellular, periplasmatic, no gene assigned.
- H2O + Sulfathiazole Glucuronide => D-glucuronate + Sulfathiazole in the cytosol. Sulfathiazole Glucuronide beta-glucuronidase, encoded by 500640.5.1867_56.peg.
- H2O + Sulfathiazole Glucuronide => D-glucuronate + Sulfathiazole in the periplasm. Sulfathiazole Glucuronide beta-glucuronidase  extracellular, periplasmatic, no gene assigned.
- H2O + simvastatin-acyl-glucuronide => D-glucuronate + H+ + simvastatin dihydroxy acid form in the cytosol. simvastatin-acyl-glucuronide beta-glucuronidase, encoded by 500640.5.1867_56.peg.
- H2O + simvastatin-acyl-glucuronide => D-glucuronate + H+ + simvastatin dihydroxy acid form in the periplasm. simvastatin-acyl-glucuronide beta-glucuronidase  extracellular, periplasmatic, no gene assigned.
- H2O + 2-Sulfamoylacetylphenol Glucuronide => D-glucuronate + H+ + 2-Sulfamoylacetylphenol in the cytosol. 2-Sulfamoylacetylphenol Glucuronide beta-glucuronidase, encoded by 500640.5.1867_56.peg.
- H2O + 2-Sulfamoylacetylphenol Glucuronide => D-glucuronate + H+ + 2-Sulfamoylacetylphenol in the periplasm. 2-Sulfamoylacetylphenol Glucuronide beta-glucuronidase  extracellular, periplasmatic, no gene assigned.
- H2O + SN38 glucuronide => D-glucuronate + H+ + SN-38 in the cytosol. SN38 glucuronide beta-glucuronidase, encoded by 500640.5.1867_56.peg.
- H2O + SN38 glucuronide => D-glucuronate + H+ + SN-38 in the periplasm. SN38 glucuronide beta-glucuronidase  extracellular, periplasmatic, no gene assigned.
- H2O + Sulfinpyrazone Glucuronide => D-glucuronate + Sulfinpyrazone in the cytosol. Sulfinpyrazone Glucuronide beta-glucuronidase, encoded by 500640.5.1867_56.peg.
- H2O + Sulfinpyrazone Glucuronide => D-glucuronate + Sulfinpyrazone in the periplasm. Sulfinpyrazone Glucuronide beta-glucuronidase  extracellular, periplasmatic, no gene assigned.
- H2O + Sulfinpyrazone Sulfone Glucuronide => D-glucuronate + Sulfinpyrazone Sulfone in the cytosol. Sulfinpyrazone Sulfone Glucuronide beta-glucuronidase, encoded by 500640.5.1867_56.peg.
- H2O + Sulfinpyrazone Sulfone Glucuronide => D-glucuronate + Sulfinpyrazone Sulfone in the periplasm. Sulfinpyrazone Sulfone Glucuronide beta-glucuronidase  extracellular, periplasmatic, no gene assigned.
- H2O + Sitagliptin M3 (Ether Glucuronide Conjugate Of A Hydroxylated Derivative) => D-glucuronate + Sitagliptin in the cytosol. Sitagliptin M3 (Ether Glucuronide Conjugate Of A Hydroxylated Derivative) beta-glucuronidase, encoded by 500640.5.1867_56.peg.
- H2O + Sitagliptin M3 (Ether Glucuronide Conjugate Of A Hydroxylated Derivative) => D-glucuronate + Sitagliptin in the periplasm. Sitagliptin M3 (Ether Glucuronide Conjugate Of A Hydroxylated Derivative) beta-glucuronidase  extracellular, periplasmatic, no gene assigned.
- H2O + H+ + Sitagliptin M4 (N-Carbomyl Glucuronide Conjugate) => CO2 + D-glucuronate + Sitagliptin in the cytosol. Sitagliptin M4 (N-Carbomyl Glucuronide Conjugate) beta-glucuronidase, encoded by 500640.5.1867_56.peg.
- H2O + H+ + Sitagliptin M4 (N-Carbomyl Glucuronide Conjugate) => CO2 + D-glucuronate + Sitagliptin in the periplasm. Sitagliptin M4 (N-Carbomyl Glucuronide Conjugate) beta-glucuronidase  extracellular, periplasmatic, no gene assigned.
- S-4-Hydroxywarfarin Glucuronate + H2O => S-4-Hydroxywarfarin + D-glucuronate + 2 H+ in the cytosol. S-4-Hydroxywarfarin Glucuronate beta-glucuronidase, encoded by 500640.5.1867_56.peg.
- S-4-Hydroxywarfarin Glucuronate + H2O => S-4-Hydroxywarfarin + D-glucuronate + 2 H+ in the periplasm. S-4-Hydroxywarfarin Glucuronate beta-glucuronidase  extracellular, periplasmatic, no gene assigned.
- S-6-Hydroxywarfarin Glucuronate + H2O => S-6-Hydroxywarfarin + D-glucuronate + 2 H+ in the cytosol. S-6-Hydroxywarfarin Glucuronate beta-glucuronidase, encoded by 500640.5.1867_56.peg.
- S-6-Hydroxywarfarin Glucuronate + H2O => S-6-Hydroxywarfarin + D-glucuronate + 2 H+ in the periplasm. S-6-Hydroxywarfarin Glucuronate beta-glucuronidase  extracellular, periplasmatic, no gene assigned.
- H2O + N-(2-Methyl-3-Chlorophenyl)-Anthranilic Acid => D-glucuronate + H+ + Tolfenamic Acid in the cytosol. N-(2-Methyl-3-Chlorophenyl)-Anthranilic Acid beta-glucuronidase, encoded by 500640.5.1867_56.peg.
- H2O + N-(2-Methyl-3-Chlorophenyl)-Anthranilic Acid => D-glucuronate + H+ + Tolfenamic Acid in the periplasm. N-(2-Methyl-3-Chlorophenyl)-Anthranilic Acid beta-glucuronidase  extracellular, periplasmatic, no gene assigned.
- H2O + Troglitazone Glucuronide => D-glucuronate + Troglitazone in the cytosol. Troglitazone Glucuronide beta-glucuronidase, encoded by 500640.5.1867_56.peg.
- H2O + Troglitazone Glucuronide => D-glucuronate + Troglitazone in the periplasm. Troglitazone Glucuronide beta-glucuronidase  extracellular, periplasmatic, no gene assigned.
- 2 H+ [periplasm] + NADH [cytosol] + NADP+ [cytosol] => 2 H+ [cytosol] + NAD+ [cytosol] + NADPH [cytosol]. NAD(P) transhydrogenase, periplasmatic (EC 1.6.1.1), no gene assigned.
- H2O + N-(2-Hydroxymethyl-3-Chlorophenyl)-Anthranilic Acid => D-glucuronate + H+ + Tolfenamic Acid 2 in the cytosol. N-(2-Hydroxymethyl-3-Chlorophenyl)-Anthranilic Acid beta-glucuronidase, encoded by 500640.5.1867_56.peg.
- H2O + N-(2-Hydroxymethyl-3-Chlorophenyl)-Anthranilic Acid => D-glucuronate + H+ + Tolfenamic Acid 2 in the periplasm. N-(2-Hydroxymethyl-3-Chlorophenyl)-Anthranilic Acid beta-glucuronidase  extracellular, periplasmatic, no gene assigned.
- H2O + N-(2-Hydroxymethyl-3-Chloro-4-Hydroxyphenyl)-Anthranilic Acid => D-glucuronate + H+ + Tolfenamic Acid 2A in the cytosol. N-(2-Hydroxymethyl-3-Chloro-4-Hydroxyphenyl)-Anthranilic Acid beta-glucuronidase, encoded by 500640.5.1867_56.peg.
- H2O + N-(2-Hydroxymethyl-3-Chloro-4-Hydroxyphenyl)-Anthranilic Acid => D-glucuronate + H+ + Tolfenamic Acid 2A in the periplasm. N-(2-Hydroxymethyl-3-Chloro-4-Hydroxyphenyl)-Anthranilic Acid beta-glucuronidase  extracellular, periplasmatic, no gene assigned.
- H2O + N-(2-Formyl-3-Chlorophenyl) Anthranilic Acid => D-glucuronate + H+ + Tolfenamic Acid 3 in the cytosol. N-(2-Formyl-3-Chlorophenyl) Anthranilic Acid beta-glucuronidase, encoded by 500640.5.1867_56.peg.
- H2O + N-(2-Formyl-3-Chlorophenyl) Anthranilic Acid => D-glucuronate + H+ + Tolfenamic Acid 3 in the periplasm. N-(2-Formyl-3-Chlorophenyl) Anthranilic Acid beta-glucuronidase  extracellular, periplasmatic, no gene assigned.
- H2O + Tolfenamic Acid M4A => D-glucuronate + H+ + Tolfenamic Acid 1A in the cytosol. Tolfenamic Acid M4A beta-glucuronidase, encoded by 500640.5.1867_56.peg.
- H2O + Tolfenamic Acid M4A => D-glucuronate + H+ + Tolfenamic Acid 1A in the periplasm. Tolfenamic Acid M4A beta-glucuronidase  extracellular, periplasmatic, no gene assigned.
- H2O + N-(2-Methyl-3- Chloro-4-Hydroxyphenyl)-Anthranilic Acid => D-glucuronate + H+ + Tolfenamic Acid 1A in the cytosol. N-(2-Methyl-3- Chloro-4-Hydroxyphenyl)-Anthranilic Acid beta-glucuronidase, encoded by 500640.5.1867_56.peg.
- H2O + N-(2-Methyl-3- Chloro-4-Hydroxyphenyl)-Anthranilic Acid => D-glucuronate + H+ + Tolfenamic Acid 1A in the periplasm. N-(2-Methyl-3- Chloro-4-Hydroxyphenyl)-Anthranilic Acid beta-glucuronidase  extracellular, periplasmatic, no gene assigned.
- H2O + Tolfenamic Acid M5A => D-glucuronate + Tolfenamic Acid 1B in the cytosol. Tolfenamic Acid M5A beta-glucuronidase, encoded by 500640.5.1867_56.peg.
- H2O + Tolfenamic Acid M5A => D-glucuronate + Tolfenamic Acid 1B in the periplasm. Tolfenamic Acid M5A beta-glucuronidase  extracellular, periplasmatic, no gene assigned.
- H2O + Tolfenamic Acid M5B => D-glucuronate + N-(2-Methyl-3-Chloro-5-Hydroxyphenyl)-Anthranilic Acid in the cytosol. Tolfenamic Acid M5B beta-glucuronidase, encoded by 500640.5.1867_56.peg.
- H2O + N-(2-Methyl-3-Chloro-5-Hydroxyphenyl)-Anthranilic Acid => D-glucuronate + H+ + Tolfenamic Acid 1B in the cytosol. N-(2-Methyl-3-Chloro-5-Hydroxyphenyl)-Anthranilic Acid beta-glucuronidase, encoded by 500640.5.1867_56.peg.
- H2O + Tolfenamic Acid M5B => D-glucuronate + N-(2-Methyl-3-Chloro-5-Hydroxyphenyl)-Anthranilic Acid in the periplasm. Tolfenamic Acid M5B beta-glucuronidase  extracellular, periplasmatic, no gene assigned.
- H2O + N-(2-Methyl-3-Chloro-5-Hydroxyphenyl)-Anthranilic Acid => D-glucuronate + H+ + Tolfenamic Acid 1B in the periplasm. N-(2-Methyl-3-Chloro-5-Hydroxyphenyl)-Anthranilic Acid beta-glucuronidase  extracellular, periplasmatic, no gene assigned.
- H2O + N-(2-Carboxy-3-Chlorophenyl)-Anthranilic Acid => D-glucuronate + H+ + Tolfenamic Acid 4 in the cytosol. N-(2-Carboxy-3-Chlorophenyl)-Anthranilic Acid beta-glucuronidase, encoded by 500640.5.1867_56.peg.
- H2O + N-(2-Carboxy-3-Chlorophenyl)-Anthranilic Acid => D-glucuronate + H+ + Tolfenamic Acid 4 in the periplasm. N-(2-Carboxy-3-Chlorophenyl)-Anthranilic Acid beta-glucuronidase  extracellular, periplasmatic, no gene assigned.
- H2O + N-(2-Methyl-3-Chloro-4-Metoxyphenyl)-Anthranilic Acid => D-glucuronate + H+ + Tolfenamic Acid 1X in the cytosol. N-(2-Methyl-3-Chloro-4-Metoxyphenyl)-Anthranilic Acid beta-glucuronidase, encoded by 500640.5.1867_56.peg.
- H2O + N-(2-Methyl-3-Chloro-4-Metoxyphenyl)-Anthranilic Acid => D-glucuronate + H+ + Tolfenamic Acid 1X in the periplasm. N-(2-Methyl-3-Chloro-4-Metoxyphenyl)-Anthranilic Acid beta-glucuronidase  extracellular, periplasmatic, no gene assigned.
- H2O + Telmisartan Glucuronide => D-glucuronate + H+ + Telmisartan in the cytosol. Telmisartan Glucuronide beta-glucuronidase, encoded by 500640.5.1867_56.peg.
- H2O + Telmisartan Glucuronide => D-glucuronate + H+ + Telmisartan in the periplasm. Telmisartan Glucuronide beta-glucuronidase  extracellular, periplasmatic, no gene assigned.
- H2O + Tolcapone N-Acetyl Amino Glucuronide => D-glucuronate + Tolcapone N-Acetyl Amino Metabolite in the cytosol. Tolcapone N-Acetyl Amino Glucuronide beta-glucuronidase, encoded by 500640.5.1867_56.peg.
- H2O + Tolcapone N-Acetyl Amino Glucuronide => D-glucuronate + Tolcapone N-Acetyl Amino Metabolite in the periplasm. Tolcapone N-Acetyl Amino Glucuronide beta-glucuronidase  extracellular, periplasmatic, no gene assigned.
- H2O + Tolcapone Amine Glucuronide => D-glucuronate + Tolcapone Amine Derivative in the cytosol. Tolcapone Amine Glucuronide beta-glucuronidase, encoded by 500640.5.1867_56.peg.
- H2O + Tolcapone Amine Glucuronide => D-glucuronate + Tolcapone Amine Derivative in the periplasm. Tolcapone Amine Glucuronide beta-glucuronidase  extracellular, periplasmatic, no gene assigned.
- H2O + Tolcapone 3-Beta-D-Glucuronide => D-glucuronate + Tolcapone in the cytosol. Tolcapone 3-Beta-D-Glucuronide beta-glucuronidase, encoded by 500640.5.1867_56.peg.
- H2O + Tolcapone 3-Beta-D-Glucuronide => D-glucuronate + Tolcapone in the periplasm. Tolcapone 3-Beta-D-Glucuronide beta-glucuronidase  extracellular, periplasmatic, no gene assigned.
- H2O + Tempol 1-O-Glucuronide And 4-O-Glucoside => D-glucuronate + H+ + Tempol 4-O-Glucoside in the cytosol. Tempol 1-O-Glucuronide And 4-O-Glucoside beta-glucuronidase, encoded by 500640.5.1867_56.peg.
- H2O + Tempol 1-O-Glucuronide And 4-O-Glucoside => D-glucuronate + H+ + Tempol 4-O-Glucoside in the periplasm. Tempol 1-O-Glucuronide And 4-O-Glucoside beta-glucuronidase  extracellular, periplasmatic, no gene assigned.
- H2O + Tempol 4-O-Glucuronide => D-glucuronate + H+ + Tempol Hydroxylamine in the cytosol. Tempol 4-O-Glucuronide beta-glucuronidase, encoded by 500640.5.1867_56.peg.
- H2O + Tempol 4-O-Glucuronide => D-glucuronate + H+ + Tempol Hydroxylamine in the periplasm. Tempol 4-O-Glucuronide beta-glucuronidase  extracellular, periplasmatic, no gene assigned.
- H2O + thiomethyl-sulphoxide-acetaminophen-glucuronide => D-glucuronate + thiomethyl-sulphoxide-conjugate-acetaminophen in the cytosol. thiomethyl-sulphoxide-acetaminophen-glucuronide beta-glucuronidase, encoded by 500640.5.1867_56.peg.
- H2O + thiomethyl-sulphoxide-acetaminophen-glucuronide => D-glucuronate + thiomethyl-sulphoxide-conjugate-acetaminophen in the periplasm. thiomethyl-sulphoxide-acetaminophen-glucuronide beta-glucuronidase  extracellular, periplasmatic, no gene assigned.
- 2 S-Adenosyl-L-homocysteine + Eltrombopag M3 (Glucuronide Conjugate) + 4 H+ + 2 NADH => 2 S-Adenosyl-L-methionine + D-glucuronate + 2 NAD+ + Sb-611855 (Intermediate Of M3) in the cytosol. Eltrombopag M3 (Glucuronide Conjugate) beta-glucuronidase, encoded by 500640.5.1867_56.peg.
- S-Adenosyl-L-methionine + glucuronide-conjugate of 3-methoxy-acetaminophen + H2O => 3-methoxy-acetaminophen + S-Adenosyl-L-homocysteine + D-glucuronate + H+ in the cytosol. glucuronide-conjugate of 3-methoxy-acetaminophen beta-glucuronidase, encoded by 500640.5.1867_56.peg.
- 2 S-Adenosyl-L-homocysteine [cytosol] + Eltrombopag M3 (Glucuronide Conjugate) [periplasm] + 4 H+ [cytosol] + 2 NADH [cytosol] => 2 S-Adenosyl-L-methionine [cytosol] + D-glucuronate [periplasm] + 2 NAD+ [cytosol] + Sb-611855 (Intermediate Of M3) [periplasm]. Eltrombopag M3 (Glucuronide Conjugate) beta-glucuronidase  extracellular, periplasmatic, no gene assigned.
- S-Adenosyl-L-methionine [cytosol] + glucuronide-conjugate of 3-methoxy-acetaminophen [periplasm] + H2O [periplasm] => 3-methoxy-acetaminophen [periplasm] + S-Adenosyl-L-homocysteine [cytosol] + D-glucuronate [periplasm] + H+ [periplasm]. glucuronide-conjugate of 3-methoxy-acetaminophen beta-glucuronidase  extracellular, periplasmatic, no gene assigned.

Subsystem: Drug metabolism